Lelliottia_amnigena_S16_bc16_testmultiplegenomes (TheMEMOLab/SalmonMicrobialGenomeAtlas_SMGA): Phenylalanine, tyrosine and tryptophan biosynthesis
Organism: Lelliottia amnigena
21 reactions and 21 genes.
The model file names no subsystems; reactions are grouped by the subsystem or pathway that their identifiers have in BiGG, VMH, KEGG or MetaCyc, so a group may be only a fragment of its pathway.

1. L arogenate NAD plus oxidoreductase, EC 1.3.1.43, 1.3.1.79
   NAD+ + L-Arogenate → CO2 + NADH + L-Tyrosine  (cytosol)
   Genes: Lelliottia_amnigena_S16_bc16__testmultiplegenomes.RAST.CDS.3658

2. Phosphoenolpyruvate D erythrose 4 phosphate C 1 carboxyvinyltransferase phosphate hydrolysing 2 carboxy 2 oxoethyl forming, EC 2.5.1.54, 4.1.2.15
   H2O + Phosphoenolpyruvate + D-Erythrose 4-phosphate → Phosphate + 2-Dehydro-3-deoxy-D-arabino-heptonate 7-phosphate  (cytosol)
   Genes: Lelliottia_amnigena_S16_bc16__testmultiplegenomes.RAST.CDS.3657 or Lelliottia_amnigena_S16_bc16__testmultiplegenomes.RAST.CDS.1069 or Lelliottia_amnigena_S16_bc16__testmultiplegenomes.RAST.CDS.482 or Lelliottia_amnigena_S16_bc16__testmultiplegenomes.RAST.CDS.1070

3. 2 Dehydro 3 deoxy D arabino heptonate 7 phosphate phosphate lyase cyclyzing, EC 4.2.3.4
   2-Dehydro-3-deoxy-D-arabino-heptonate 7-phosphate → Phosphate + 3-Dehydroquinate  (cytosol)
   Genes: Lelliottia_amnigena_S16_bc16__testmultiplegenomes.RAST.CDS.2797

4. 3 Dehydroquinate hydro lyase, EC 4.2.1.10
   3-Dehydroquinate → H2O + 3-Dehydroshikimate  (cytosol)
   Genes: Lelliottia_amnigena_S16_bc16__testmultiplegenomes.RAST.CDS.2918

5. Shikimate NADP plus 3 oxidoreductase, EC 1.1.1.25, 1.1.1.282
   NADP+ + Shikimate ⇌ H+ + NADPH + 3-Dehydroshikimate  (cytosol)
   Genes: Lelliottia_amnigena_S16_bc16__testmultiplegenomes.RAST.CDS.2890

6. Shikimate pyrroloquinoline quinone 3 oxidoreductase, EC 1.1.5.8, 1.1.99.25
   Pyrroloquinoline-quinone + Shikimate ⇌ Reduced pyrroloquinoline-quinone + 3-Dehydroshikimate  (cytosol)
   Genes: Lelliottia_amnigena_S16_bc16__testmultiplegenomes.RAST.CDS.100 or Lelliottia_amnigena_S16_bc16__testmultiplegenomes.RAST.CDS.99

7. Quinate pyrroloquinoline quinone 3 oxidoreductase, EC 1.1.5.8, 1.1.99.25
   Pyrroloquinoline-quinone + quint → 3-Dehydroquinate + Reduced pyrroloquinoline-quinone  (cytosol)
   Genes: Lelliottia_amnigena_S16_bc16__testmultiplegenomes.RAST.CDS.100 or Lelliottia_amnigena_S16_bc16__testmultiplegenomes.RAST.CDS.99

8. ATP shikimate 3 phosphotransferase, EC 2.7.1.71
   ATP + Shikimate → H+ + ADP + Shikimate 5-phosphate  (cytosol)
   Genes: Lelliottia_amnigena_S16_bc16__testmultiplegenomes.RAST.CDS.1486 or Lelliottia_amnigena_S16_bc16__testmultiplegenomes.RAST.CDS.2796

9. Phosphoenolpyruvate 3 phosphoshikimate 5 O 1 carboxyvinyl transferase, EC 2.5.1.19
   Phosphoenolpyruvate + Shikimate 5-phosphate ⇌ Phosphate + 5-O-(1-Carboxyvinyl)-3-phosphoshikimate  (cytosol)
   Genes: Lelliottia_amnigena_S16_bc16__testmultiplegenomes.RAST.CDS.3658 or (Lelliottia_amnigena_S16_bc16__testmultiplegenomes.RAST.CDS.878 or Lelliottia_amnigena_S16_bc16__testmultiplegenomes.RAST.CDS.877)

10. 5 O 1 Carboxyvinyl 3 phosphoshikimate phosphate lyase chorismate forming, EC 4.2.3.5
   5-O-(1-Carboxyvinyl)-3-phosphoshikimate → Phosphate + Chorismate  (cytosol)
   Genes: Lelliottia_amnigena_S16_bc16__testmultiplegenomes.RAST.CDS.3867

11. chorismate pyruvate lyase amino accepting anthranilate forming, EC 4.1.3.27
   Ammonium + Chorismate → H2O + H+ + Pyruvate + Anthranilate  (cytosol)
   Genes: Lelliottia_amnigena_S16_bc16__testmultiplegenomes.RAST.CDS.4686 and Lelliottia_amnigena_S16_bc16__testmultiplegenomes.RAST.CDS.4685

12. N 5 Phospho D ribosylanthranilate pyrophosphate phosphoribosyl transferase, EC 2.4.2.18
   5-Phospho-alpha-D-ribose 1-diphosphate + Anthranilate → H+ + Diphosphate + N-(5-Phospho-D-ribosyl)anthranilate  (cytosol)
   Genes: Lelliottia_amnigena_S16_bc16__testmultiplegenomes.RAST.CDS.4685

13. N 5 Phospho beta D ribosylanthranilate ketol isomerase, EC 5.3.1.24
   N-(5-Phospho-D-ribosyl)anthranilate ⇌ 1-(2-Carboxyphenylamino)-1-deoxy-D-ribulose 5-phosphate  (cytosol)
   Genes: Lelliottia_amnigena_S16_bc16__testmultiplegenomes.RAST.CDS.4684

14. 1 2 Carboxyphenylamino 1 deoxy D ribulose 5 phosphate carboxy lyasecyclizing, EC 4.1.1.48
   H+ + 1-(2-Carboxyphenylamino)-1-deoxy-D-ribulose 5-phosphate → H2O + CO2 + C'-(3-Indolyl)-glycerol 3-phosphate  (cytosol)
   Genes: Lelliottia_amnigena_S16_bc16__testmultiplegenomes.RAST.CDS.4684

15. 1S 2R 1 C indol 3 ylglycerol 3 phosphate D glyceraldehyde 3 phosphate lyase, EC 4.1.2.8, 4.2.1.20
   C'-(3-Indolyl)-glycerol 3-phosphate ⇌ Indole + Glyceraldehyde 3-phosphate  (cytosol)
   Genes: Lelliottia_amnigena_S16_bc16__testmultiplegenomes.RAST.CDS.4683 and Lelliottia_amnigena_S16_bc16__testmultiplegenomes.RAST.CDS.4682

16. L serine hydro lyase adding indole L tryptophan forming, EC 4.2.1.122, 4.2.1.20
   L-Serine + Indole → H2O + L-Tryptophan  (cytosol)
   Genes: Lelliottia_amnigena_S16_bc16__testmultiplegenomes.RAST.CDS.4683 and Lelliottia_amnigena_S16_bc16__testmultiplegenomes.RAST.CDS.4682

17. Chorismate pyruvate lyase amino accepting, EC 4.1.3.27
   L-Glutamine + Chorismate → H+ + Pyruvate + L-Glutamate + Anthranilate  (cytosol)
   Genes: Lelliottia_amnigena_S16_bc16__testmultiplegenomes.RAST.CDS.4685 and Lelliottia_amnigena_S16_bc16__testmultiplegenomes.RAST.CDS.4686

18. Chorismate pyruvatemutase, EC 5.4.99.5
   Chorismate → Prephenate  (cytosol)
   Genes: (Lelliottia_amnigena_S16_bc16__testmultiplegenomes.RAST.CDS.3660 or Lelliottia_amnigena_S16_bc16__testmultiplegenomes.RAST.CDS.3658) or Lelliottia_amnigena_S16_bc16__testmultiplegenomes.RAST.CDS.3660

19. prephenate hydro lyase decarboxylating phenylpyruvate forming, EC 4.2.1.51, 4.2.1.91
   H+ + Prephenate → H2O + CO2 + Phenylpyruvate  (cytosol)
   Genes: (Lelliottia_amnigena_S16_bc16__testmultiplegenomes.RAST.CDS.3658 or Lelliottia_amnigena_S16_bc16__testmultiplegenomes.RAST.CDS.3660) or Lelliottia_amnigena_S16_bc16__testmultiplegenomes.RAST.CDS.3660

20. Prephenate NAD plus oxidoreductasedecarboxylating, EC 1.3.1.12
   NAD+ + Prephenate → CO2 + NADH + 3-(4-Hydroxyphenyl)pyruvate  (cytosol)
   Genes: Lelliottia_amnigena_S16_bc16__testmultiplegenomes.RAST.CDS.3658 or (Lelliottia_amnigena_S16_bc16__testmultiplegenomes.RAST.CDS.878 or Lelliottia_amnigena_S16_bc16__testmultiplegenomes.RAST.CDS.877)

21. Prephenate NADP plus oxidoreductasedecarboxylating, EC 1.3.1.13
   NADP+ + Prephenate → CO2 + NADPH + 3-(4-Hydroxyphenyl)pyruvate  (cytosol)
   Genes: Lelliottia_amnigena_S16_bc16__testmultiplegenomes.RAST.CDS.3658